Pathway: Folate biosynthesis - Pseudopelagicola sp. nBUS_20
KEGG pathway psnu00790
Organism: Pseudopelagicola sp. nBUS_20
Derived from the reference map by orthology, which does not show that the pathway is active here.
Only part of this genome's gene assignments is listed here.
Class: Metabolism > Metabolism of cofactors and vitamins

Reactions
- GTP => 2,5-Diamino-6-(5-phospho-D-ribosylamino)pyrimidin-4(3H)-one. GTP + 4 H2O <=> Formate + 2,5-Diamino-6-(5-phospho-D-ribosylamino)pyrimidin-4(3H)-one + 2 Orthophosphate (R00425, EC 3.5.4.25). Catalysed by 3,4-dihydroxy 2-butanone 4-phosphate synthase / GTP cyclohydrolase II: ribB (ACMAZE_06315).
